purine deoxyribonucleosides salvage

Organism: Rosa multiflora
Source: RmultifloraCyc enzyme list, placed on PMN pathways by enzyme name (computationally predicted pathway/genome database)

Steps:
1. 2'-deoxyadenosine + ATP => H+ + dAMP + ADP (EC 2.7.1.74, 2.7.1.76, 2.7.1.145; DEOXYADENOSINE-KINASE-RXN)
   enzyme: 2'-deoxyadenosine kinase, encoded by RMU_SC0013945.1_G000008, RMU_CO8148792.1_G000001, RMU_SC0011218.1_G000004, RMU_SC0004517.1_G000003
2. ATP + dAMP => ADP + dADP (EC 2.7.4.13, 2.7.4.11; DEOXYADENYLATE-KINASE-RXN)
   no enzyme is linked to this step in the database
3. ATP + dADP => ADP + dATP (EC 2.7.4.6; DADPKIN-RXN)
   no enzyme is linked to this step in the database
4. 2'-deoxyguanosine + ATP => H+ + dGMP + ADP (EC 2.7.1.74, 2.7.1.113, 2.7.1.145; DEOXYGUANOSINE-KINASE-RXN)
   enzyme: 2'-deoxyguanosine kinase, encoded by RMU_SC0013945.1_G000008, RMU_CO8148792.1_G000001, RMU_SC0011218.1_G000004, RMU_SC0004517.1_G000003
5. ATP + dGMP <=> ADP + dGDP (EC 2.7.4.13, 2.7.4.12; GMKALT-RXN)
   no enzyme is linked to this step in the database
6. ATP + dGDP => ADP + dGTP (EC 2.7.4.6; DGDPKIN-RXN)
   no enzyme is linked to this step in the database

Genes (4): RMU_SC0013945.1_G000008, RMU_CO8148792.1_G000001, RMU_SC0011218.1_G000004, RMU_SC0004517.1_G000003

Identifier: PWY-7224
Pathway class: Metabolic Clusters; Purine Nucleotide Salvage
Evidence in the reference record: experimental

Summary (from the reference record of this pathway):
General Background Deoxyribonucleotides are synthesised de novo at the diphosphate level through reduction of the 2’-hydroxyl group of the corresponding ribonucleotides (see adenosine deoxyribonucleotides de novo biosynthesis II and guanosine deoxyribonucleotides de novo biosynthesis II). This reduction is mediated by the key enzyme ribonucleoside-diphosphate reductase. The de novo synthesis of ribonucleotides is very expensive, and organisms have adapted to salvage potential precursors from their environment. Since nucleotides can not be imported into the cell due to the negative charge of the phosphate groups, salvage is limited to free bases and nucleosides. Salvage is very important for many types of organisms and cells. It has been shown that in quiescent or terminally differentiated mammalian cells, resting in the G0 phase, ribonucleotide reductase is not produced due to a block during transcription and the cells rely on salvage for deoxyribonucleotides for DNA repair [PMID 3044582, 1696835]. Similarly, the salvage pathway is the sole provider of deoxyribonucleotides to be used in DNA repair or mitochondrial DNA replication in G1 cells. The deoxyribonucleosides enter through the cell membrane by facilitated diffusion via a low affinity, high capacity, non-concentrative nucleoside carrier protein with a wide specificity, possessed by almost all animal cells [PMID 3048401]. The next step in the salvage pathway is the phosphorylation of the nucleosides to monophosphates. Once phosphorylation occurs, the nucleotides are trapped intracellularly due to their negative charge. About This Pathway The salvage of purine deoxynucleosides to deoxynucleotides is common, but not universal. For example, the yeast Saccharomyces cerevisiae does not have the enzymes that phosphorylate purine deoxynucleosides to deoxynucleoside monophopsphates, and thus is not able to utilize this salvage pathway. Mammalian cells contain four principal nucleoside kinase salvage enzymes, namely deoxycytidine kinase (DCK, EC 2.7.1.74), thymidine kinases 1 and 2 (TK1 and TK2, EC 2.7.1.21), and deoxyguanosine kinase (DGUOK, EC 2.7.1.113). In addition, adenosine kinase (ADK, EC 2.7.1.20) should also be considered a deoxyribonucleoside salvage enzyme, because it is can phosphorylate 2'-deoxyadenosine, although with much lower efficiency that the other enzymes [PMID 7494863]. The phosphorylation of purine deoxyribonucleosides in mammalian cells is mediated predominantly by two of these enzymes, the cytosolic deoxycytidine kinase (DCK) and the mitochondrial deoxyguanosine kinase (DGUOK). The mitochondrial deoxyguanosine kinase is responsible for phosphorylation of purine deoxyribonucleosides in the mitochondrial matrix. It phosphorylate 2'-deoxyguanosine and 2'-deoxyinosine with high affinity (Km < 25 μM) and 2'-deoxyadenosine with lower affinity (Km > 60 μM) [PMID 6295492]. Despite of its name, deoxycytidine kinase catalyzes the phosphorylation of not only 2'-deoxycytidine but also 2'-deoxyadenosine and 2'-deoxyguanosine [PMID 3030413, 7494863]. The enzyme can utilize either ATP or UTP as phosphoryl donors, and based on comparison of in vitro kinetic data of cytarabine phosphorylation by both compounds it has been suggested that UTP is the in vivo relevant donor [PMID 2021937, 1406603]. While there do not appear to exist dedicated enzymes that catalyze the phosphorylation of deoxyribonucleoside 5'-monophosphates to the diphosphate form, the enzymes that catalyze the phosphorylation of ribonucleoside monophosphates, namely adenylate kinase (EC 2.7.4.3) and guanylate kinase (EC 2.7.4.8), appear to also catalyze the reaction with the deoxynucleotides in all species studied so far [PMID 11008000]. Once the diphosphate forms are generated, they are phosphorylated to the triphosphate forms by the broad-substrate range nucleoside-diphosphate kinase (EC 2.7.4.6) [PMID 1659321, 12009894].
